A KEGG organism pathway
Organism: Streptomyces cavourensis (Prokaryotes > Bacteria > Actinomycetota > Streptomyces)
Derived from the reference map by orthology, which does not show that the pathway is active here.

Reactions:
  Malonyl-CoA => 3,5,7,9,11,13,15-Heptaoxo-hexadecanoyl-[acp]. 8 Malonyl-CoA + Acyl-carrier protein <=> 3,5,7,9,11,13,15-Heptaoxo-hexadecanoyl-[acp] + 8 CO2 + 8 CoA (R09258, EC 2.3.1.-). Catalysed by minimal PKS ketosynthase (KS/KS alpha): CVT27_18210; minimal PKS chain-length factor (CLF/KS beta): CVT27_18215; minimal PKS acyl carrier protein: CVT27_18220.
  3,5,7,9,11,13,15-Heptaoxo-hexadecanoyl-[acp] <=> 7,9,12-Octaketide intermediate 1 (R09259). Catalysed by minimal PKS ketosynthase (KS/KS alpha): CVT27_18210; minimal PKS chain-length factor (CLF/KS beta): CVT27_18215; minimal PKS acyl carrier protein: CVT27_18220.
  7,9,12-Octaketide intermediate 1 => 7,9,12-Octaketide intermediate 2. 7,9,12-Octaketide intermediate 1 + NADPH + H+ <=> 7,9,12-Octaketide intermediate 2 + NADP+ (R09262, EC 1.1.1.-). Catalysed by ketoreductase: CVT27_18225.
  7,9,12-Octaketide intermediate 2 => 7,9,12-Octaketide intermediate 3. 7,9,12-Octaketide intermediate 2 <=> 7,9,12-Octaketide intermediate 3 + 2 H2O (R09265, EC 4.2.1.-). Catalysed by aromatase: CVT27_18230.
  Malonamoyl-[acyl-carrier protein] + Malonyl-CoA => 18-Carbamoyl-3,5,7,9,11,13,15,17-octaoxooctadecanoyl-[acp]. Malonamoyl-[acyl-carrier protein] + 8 Malonyl-CoA <=> 18-Carbamoyl-3,5,7,9,11,13,15,17-octaoxooctadecanoyl-[acp] + 8 CO2 + 8 CoA (R11516, EC 2.3.1.260). Catalysed by minimal PKS ketosynthase (KS/KS alpha): CVT27_18210; minimal PKS chain-length factor (CLF/KS beta): CVT27_18215; minimal PKS acyl carrier protein: CVT27_18220.
  18-Carbamoyl-3,5,7,9,11,13,15,17-octaoxooctadecanoyl-[acp] => C-9 Reduced nonaketamide. 18-Carbamoyl-3,5,7,9,11,13,15,17-octaoxooctadecanoyl-[acp] + NADPH + H+ <=> C-9 Reduced nonaketamide + NADP+ (R06642, EC 1.1.1.-). Catalysed by ketoreductase: CVT27_18225.
  Malonyl-CoA => 3,5,7,9,11,13,15,17,19-Nonaoxo-eicosanoyl-[acp]. 10 Malonyl-CoA + Acyl-carrier protein <=> 3,5,7,9,11,13,15,17,19-Nonaoxo-eicosanoyl-[acp] + 10 CO2 + 10 CoA (R06643, EC 2.3.1.235, 2.3.1.-). Catalysed by minimal PKS ketosynthase (KS/KS alpha): CVT27_18210; minimal PKS chain-length factor (CLF/KS beta): CVT27_18215; minimal PKS acyl carrier protein: CVT27_18220.
  7,9,12-Decaketide intermediate 1 => 7,9,12-Decaketide intermediate 2. 7,9,12-Decaketide intermediate 1 + NADPH + H+ <=> 7,9,12-Decaketide intermediate 2 + NADP+ (R09263, EC 1.1.1.-). Catalysed by ketoreductase: CVT27_18225.
  Acetyl-CoA + Malonyl-CoA => 3,5,7,9,11,13,15-Heptaoxo-hexadecanoyl-[acp]. Acetyl-CoA + 7 Malonyl-CoA + Acyl-carrier protein <=> 3,5,7,9,11,13,15-Heptaoxo-hexadecanoyl-[acp] + 7 CO2 + 7 CoA (R06635, EC 2.3.1.-). Catalysed by minimal PKS ketosynthase (KS/KS alpha): CVT27_18210; minimal PKS chain-length factor (CLF/KS beta): CVT27_18215; minimal PKS acyl carrier protein: CVT27_18220.
  Butanoyl-CoA + Malonyl-CoA => 3,5,7,9,11,13,15-Heptaoxo-octadecanoyl-[acp]. Butanoyl-CoA + 7 Malonyl-CoA + Acyl-carrier protein <=> 3,5,7,9,11,13,15-Heptaoxo-octadecanoyl-[acp] + 7 CO2 + 7 CoA (R06637, EC 2.3.1.-). Catalysed by minimal PKS ketosynthase (KS/KS alpha): CVT27_18210; minimal PKS chain-length factor (CLF/KS beta): CVT27_18215; minimal PKS acyl carrier protein: CVT27_18220.
  Malonyl-CoA + Propanoyl-CoA => 3,5,7,9,11,13,15,17,19-Nonaoxo-henicosanoyl-[acp]. Propanoyl-CoA + 9 Malonyl-CoA + Acyl-carrier protein <=> 3,5,7,9,11,13,15,17,19-Nonaoxo-henicosanoyl-[acp] + 9 CO2 + 9 CoA (R06644, EC 2.3.1.-). Catalysed by minimal PKS ketosynthase (KS/KS alpha): CVT27_18210; minimal PKS chain-length factor (CLF/KS beta): CVT27_18215; minimal PKS acyl carrier protein: CVT27_18220.
  Links 7,9,12-Decaketide intermediate 4 and 7,9,12-Decaketide intermediate 5. 7,9,12-Decaketide intermediate 4 + NADPH + H+ <=> 7,9,12-Decaketide intermediate 5 + NADP+ (R09264, EC 1.1.1.-). Catalysed by ketoreductase: CVT27_18225.
  Butanoyl-CoA + Malonyl-CoA => 3,5,7,9,11,13,15,17,19-Nonaoxo-docosanoyl-[acp]. Butanoyl-CoA + 9 Malonyl-CoA + Acyl-carrier protein <=> 3,5,7,9,11,13,15,17,19-Nonaoxo-docosanoyl-[acp] + 9 CO2 + 9 CoA (R06645, EC 2.3.1.-). Catalysed by minimal PKS ketosynthase (KS/KS alpha): CVT27_18210; minimal PKS chain-length factor (CLF/KS beta): CVT27_18215; minimal PKS acyl carrier protein: CVT27_18220.

The pathway described above: Biosynthesis of type II polyketide backbone - Streptomyces cavourensis
KEGG pathway scav01056
Class: Metabolism > Metabolism of terpenoids and polyketides
